A KEGG organism pathway
Organism: Clostridioides difficile 630 (Prokaryotes > Bacteria > Clostridia > Clostridioides)
Genes are placed on KEGG's reference pathway by orthology. The organism may not use every step.

Reaction sequence 1 (genes listed for only part of it)
Step 1: 3-Phospho-D-glycerate => 3-Phosphonooxypyruvate. 3-Phospho-D-glycerate + NAD+ <=> 3-Phosphonooxypyruvate + NADH + H+ (R01513, EC 1.1.1.95). Catalysed by D-3-phosphoglycerate dehydrogenase / 2-oxoglutarate reductase: serA (CD630_09950).
Step 2: 3-Phosphonooxypyruvate => O-Phospho-L-serine. Reaction R04173. No gene is listed for this step.
Step 3: O-Phospho-L-serine => L-Serine. O-Phospho-L-serine + H2O <=> L-Serine + Orthophosphate (R00582, EC 3.1.3.3). Catalysed by phosphoserine phosphatase: CD630_18140.

Reaction sequence 2 (genes listed for only part of it)
Step 1: D-Ribulose 5-phosphate + Formaldehyde => D-arabino-Hex-3-ulose 6-phosphate. Reaction R05338. No gene is listed for this step.
Step 2: D-arabino-Hex-3-ulose 6-phosphate => D-Fructose 6-phosphate. Reaction R05339. No gene is listed for this step.
Step 3: D-Fructose 6-phosphate => D-Fructose 1,6-bisphosphate. ATP + D-Fructose 6-phosphate <=> ADP + D-Fructose 1,6-bisphosphate (R00756, EC 2.7.1.11). Catalysed by 6-phosphofructokinase 1: pfkA (CD630_33950); ATP-dependent phosphofructokinase / diphosphate-dependent phosphofructokinase: CD630_31100.
Step 4: D-Fructose 1,6-bisphosphate <=> D-Glyceraldehyde 3-phosphate. D-Fructose 1,6-bisphosphate <=> Glycerone phosphate + D-Glyceraldehyde 3-phosphate (R01068, EC 4.1.2.13). Catalysed by fructose-bisphosphate aldolase, class II: CD630_31350, fba (CD630_04030).

Further reactions
- Glycine => L-Serine. 5,10-Methylenetetrahydrofolate + Glycine + H2O <=> Tetrahydrofolate + L-Serine (R00945, EC 2.1.2.1). Catalysed by glycine hydroxymethyltransferase: glyA (CD630_27260), glyA1 (CD630_28340).
- 2-Phospho-D-glycerate <=> Phosphoenolpyruvate. 2-Phospho-D-glycerate <=> Phosphoenolpyruvate + H2O (R00658, EC 4.2.1.11). Catalysed by enolase 1/2/3: eno (CD630_31700).
- CO2 => Formylmethanofuran. Formylmethanofuran + 2 Oxidized ferredoxin + H2O <=> Methanofuran + 2 Reduced ferredoxin + CO2 + 2 H+ (R03015, EC 1.2.7.12). Catalysed by formylmethanofuran dehydrogenase subunit E: CD630_01720.
- Acetate <=> Acetyl phosphate. ATP + Acetate <=> ADP + Acetyl phosphate (R00315, EC 2.7.2.1). Catalysed by acetate kinase: ackA (CD630_11750).
- Acetyl-CoA => 5-Methyl-5,6,7,8-tetrahydromethanopterin. Acetyl-CoA + 5,6,7,8-Tetrahydromethanopterin <=> CoA + 5-Methyl-5,6,7,8-tetrahydromethanopterin + CO (R09096). Catalysed by acetyl-CoA decarbonylase/synthase, CODH/ACS complex subunit delta: CD630_07250; acetyl-CoA decarbonylase/synthase, CODH/ACS complex subunit gamma: CD630_07260.
- D-Fructose 1,6-bisphosphate => D-Fructose 6-phosphate. D-Fructose 1,6-bisphosphate + H2O <=> D-Fructose 6-phosphate + Orthophosphate (R00762, EC 3.1.3.11). Catalysed by fructose-1,6-bisphosphatase III: fbp (CD630_11910).
- CO2 <=> CO. CO + H2O + 2 Oxidized ferredoxin <=> CO2 + 2 Reduced ferredoxin + 2 H+ (R07157, EC 1.2.7.4). Catalysed by anaerobic carbon-monoxide dehydrogenase iron sulfur subunit: CD630_01750; anaerobic carbon-monoxide dehydrogenase catalytic subunit: cooS (CD630_01740), cooS1 (CD630_07160).
- CO => Acetyl-CoA. Acetyl-CoA + Tetrahydrosarcinapterin <=> CoA + 5-Methyl-H4SPT + CO (R10219). Catalysed by acetyl-CoA decarbonylase/synthase, CODH/ACS complex subunit delta: CD630_07250; acetyl-CoA decarbonylase/synthase, CODH/ACS complex subunit gamma: CD630_07260.
- L-Serine => 5,10-Methylenetetrahydromethanopterin. L-Serine + 5,6,7,8-Tetrahydromethanopterin <=> 5,10-Methylenetetrahydromethanopterin + Glycine + H2O (R09099, EC 2.1.2.1). Catalysed by glycine hydroxymethyltransferase: glyA, glyA1.
- 2-Phospho-D-glycerate <=> 3-Phospho-D-glycerate (R01518, EC 5.4.2.12). Catalysed by 2,3-bisphosphoglycerate-independent phosphoglycerate mutase: gpmI (CD630_31710).
- CO2 => Formate. CO2 + Hydrogen <=> Formate (R12754, EC 1.17.98.5). Catalysed by formate dehydrogenase (hydrogenase) / hydrogen-dependent carbon dioxide reductase: fdhF (CD630_33170); iron hydrogenase HydA2: hydA (CD630_33140); FeS-containing electron transfer protein: hydN2 (CD630_33150), hydN1 (CD630_33130).
- Formylmethanofuran => Formate. Formylmethanofuran + H2O <=> Formate + Methanofuran (R08060, EC 1.2.7.12). Catalysed by formylmethanofuran dehydrogenase subunit E: CD630_01720.
- Methylamine => N-Methyl-L-glutamate. Methylamine + L-Glutamate <=> Ammonia + N-Methyl-L-glutamate (R01586, EC 2.1.1.21). Catalysed by methylamine---glutamate N-methyltransferase subunit C: CD630_08280.

Name of this pathway: Methane metabolism - Clostridioides difficile 630
KEGG pathway cdf00680
Class: Metabolism > Energy metabolism
